Pathway: Riboflavin metabolism - Kyrpidia spormannii
KEGG pathway kyr00740
Organism: Kyrpidia spormannii (Prokaryotes > Bacteria > Bacilli > Kyrpidia)
Projected from a reference pathway through KEGG orthologs, so not all of it need apply to this organism.
Class: Metabolism > Metabolism of cofactors and vitamins

[Riboflavin biosynthesis, plants and bacteria, GTP => riboflavin/FMN/FAD (module M00125, partly present)]
1) GTP => 2,5-Diamino-6-(5-phospho-D-ribosylamino)pyrimidin-4(3H)-one. GTP + 4 H2O <=> Formate + 2,5-Diamino-6-(5-phospho-D-ribosylamino)pyrimidin-4(3H)-one + 2 Orthophosphate (R00425, EC 3.5.4.25). Catalysed by 3,4-dihydroxy 2-butanone 4-phosphate synthase / GTP cyclohydrolase II: CVV65_07290.
2) 2,5-Diamino-6-(5-phospho-D-ribosylamino)pyrimidin-4(3H)-one => 5-Amino-6-(5'-phosphoribosylamino)uracil. 2,5-Diamino-6-(5-phospho-D-ribosylamino)pyrimidin-4(3H)-one + H2O <=> 5-Amino-6-(5'-phosphoribosylamino)uracil + Ammonia (R03459, EC 3.5.4.26). Catalysed by diaminohydroxyphosphoribosylaminopyrimidine deaminase / 5-amino-6-(5-phosphoribosylamino)uracil reductase: ribD (CVV65_07280).
3) 5-Amino-6-(5'-phosphoribosylamino)uracil => 5-Amino-6-(5'-phospho-D-ribitylamino)uracil. 5-Amino-6-(5'-phospho-D-ribitylamino)uracil + NADP+ <=> 5-Amino-6-(5'-phosphoribosylamino)uracil + NADPH + H+ (R03458, EC 1.1.1.193). Catalysed by diaminohydroxyphosphoribosylaminopyrimidine deaminase / 5-amino-6-(5-phosphoribosylamino)uracil reductase: ribD.
4) 5-Amino-6-(5'-phospho-D-ribitylamino)uracil => 5-Amino-6-(1-D-ribitylamino)uracil. Reaction R07280. No gene is listed for this step.
5) New starting compound: D-Ribulose 5-phosphate => L-3,4-Dihydroxybutan-2-one 4-phosphate. D-Ribulose 5-phosphate <=> L-3,4-Dihydroxybutan-2-one 4-phosphate + Formate (R07281, EC 4.1.99.12). Catalysed by 3,4-dihydroxy 2-butanone 4-phosphate synthase / GTP cyclohydrolase II: CVV65_07290.
6) 5-Amino-6-(1-D-ribitylamino)uracil + L-3,4-Dihydroxybutan-2-one 4-phosphate => 6,7-Dimethyl-8-(D-ribityl)lumazine. 5-Amino-6-(1-D-ribitylamino)uracil + L-3,4-Dihydroxybutan-2-one 4-phosphate <=> 6,7-Dimethyl-8-(D-ribityl)lumazine + 2 H2O + Orthophosphate (R04457, EC 2.5.1.78). Catalysed by 6,7-dimethyl-8-ribityllumazine synthase: CVV65_07295.
7) 6,7-Dimethyl-8-(D-ribityl)lumazine => Riboflavin. 2 6,7-Dimethyl-8-(D-ribityl)lumazine <=> Riboflavin + 5-Amino-6-(1-D-ribitylamino)uracil (R00066, EC 2.5.1.9). Catalysed by riboflavin synthase: CVV65_07285.
8) Riboflavin => FMN. ATP + Riboflavin <=> ADP + FMN (R00549, EC 2.7.1.26). Catalysed by riboflavin kinase / FMN adenylyltransferase: ribF (CVV65_08660).
9) FMN => FAD. ATP + FMN <=> Diphosphate + FAD (R00161, EC 2.7.7.2). Catalysed by riboflavin kinase / FMN adenylyltransferase: ribF.

[Further reactions]
- Reduced FMN => Dimethylbenzimidazole. Reduced FMN + Oxygen <=> Dimethylbenzimidazole + D-Erythrose 4-phosphate + H2O (R09083, EC 1.13.11.79). Catalysed by 5,6-dimethylbenzimidazole synthase: bluB (CVV65_04120).
- Dimethylallyl phosphate + Reduced FMN => Prenylated FMNH2. Dimethylallyl phosphate + Reduced FMN <=> Prenylated FMNH2 + Orthophosphate (R11225, EC 2.5.1.129). Catalysed by flavin prenyltransferase: CVV65_07725.
- FMN => Reduced FMN. Reduced FMN + NADP+ <=> FMN + NADPH + H+ (R05706, EC 1.5.1.38). Catalysed by FMN reductase (NADPH): CVV65_13780.
- Dimethylallyl diphosphate => Dimethylallyl phosphate. Dimethylallyl diphosphate + H2O <=> Dimethylallyl phosphate + Orthophosphate (R12896, EC 3.6.1.-). Catalysed by ADP-ribose diphosphatase: CVV65_09685.
